A KEGG organism pathway
Organism: Roseomonas gilardii (Prokaryotes > Bacteria > Alphaproteobacteria > Roseomonas)
Projected from a reference pathway through KEGG orthologs, so not all of it need apply to this organism.

Interactions and regulation (reference wiring, genes placed by orthology)
  Key: -> activation, -| inhibition, => induced expression, =| repressed expression, --- binding, -+- dissociation, ..> indirect effect, -/- lost interaction, ... state change.
  Sulfate/Thiosulfate is linked to the complex of RGI145_03955 [cysA] + RGI145_03950 [cysW] + RGI145_03945 [cysU] (relation type not given)
  Orthophosphate is linked to the complex of RGI145_14260 [pstB] + RGI145_14255 [pstA] + RGI145_14250 [pstC] + RGI145_14245 [pstS] (relation type not given)
  Nitrate/Nitrite/Cyanate is linked to the complex of RGI145_04705 [nrtC] + RGI145_04710 [nrtB] + RGI145_04715 [nrtA] (relation type not given)
  Orthophosphoric monoester is linked to the complex of RGI145_02800 [phnC]/RGI145_17140 [phnC] + RGI145_02785 [phnE] group (RGI145_02785 [phnE], RGI145_02790 [phnE], RGI145_17150 [phnE], RGI145_17155 [phnE]) + RGI145_02795 [phnD]/RGI145_03795 [phnD]/RGI145_17145 [phnD] (relation type not given)
  Alkanesulfonate is linked to the complex of RGI145_13955 [ssuB]/RGI145_15875 [ssuB]/RGI145_20465 [ssuB] + RGI145_13960 [ssuC]/RGI145_15880 [ssuC]/RGI145_20470 [ssuC] + RGI145_02885 [ssuA] group (RGI145_02885 [ssuA], RGI145_13935 [ssuA], RGI145_13950 [ssuA], RGI145_15885 [ssuA], RGI145_18435 [ssuA], RGI145_20320 [ssuA], RGI145_20455 [ssuA], RGI145_20475 [ssuA]) (relation type not given)
  Octopine/Nopaline is linked to the complex of RGI145_00120 [occP] + RGI145_00110 [occQ] + RGI145_00115 [occM] + RGI145_15835 [occT] (relation type not given)
  Fe3+ is linked to the complex of RGI145_21950 [afuC] + RGI145_11895 [afuB]/RGI145_21955 [afuB] + RGI145_11900 [afuA]/RGI145_21960 [afuA] (relation type not given)
  Molybdate is linked to the complex of RGI145_17365 [modC] + RGI145_17370 [modB] + RGI145_08015 [modA]/RGI145_17375 [modA] (relation type not given)
  L-Amino acid is linked to the complex of glnQ + RGI145_01545 [aapM] + RGI145_01550 [aapQ] + RGI145_01555 [aapJ] group (RGI145_01555 [aapJ], RGI145_09350 [aapJ], RGI145_14010 [aapJ], RGI145_14145 [aapJ], RGI145_15575 [aapJ], RGI145_22880 [aapJ]) (relation type not given)
  Putrescine is linked to the complex of RGI145_11170 [potI] + RGI145_11180 [potG] + RGI145_11185 [potF] + RGI145_11175 [potH] (relation type not given)
  Maltose/Maltodextrin is linked to RGI145_05035 [malK] group (RGI145_05035 [malK], RGI145_15285 [malK], RGI145_20260 [malK], RGI145_20975 [malK], RGI145_20055 [msmX], RGI145_20195 [msmX], RGI145_20500 [msmX], RGI145_20940 [msmX]) (relation type not given)
  Betaine/Choline/L-Proline is linked to the complex of RGI145_02755 [proV] + RGI145_02750 [proW] + RGI145_02745 [proX] (relation type not given)
  Betaine/Choline/L-Proline is linked to the complex of RGI145_05750 [opuA] + RGI145_05755 [opuBD] + RGI145_05760 [opuC] (relation type not given)
  Galactose oligosaccharide/Cyclomaltodextrin/Maltodextrin is linked to RGI145_05035 [malK] group (relation type not given)
  L-Valine/L-Leucine/L-Isoleucine is linked to the complex of livF group (livF, RGI145_02105 [livF], RGI145_02215 [livF], RGI145_04510 [livF], RGI145_15800 [livF], RGI145_16365 [livF], RGI145_18695 [livF], RGI145_21090 [livF]) + RGI145_00845 [livG] group (RGI145_00845 [livG], RGI145_15795 [livG], RGI145_18690 [livG], RGI145_00255 [livG], RGI145_02100 [livG], RGI145_02220 [livG], RGI145_04515 [livG], RGI145_16360 [livG], RGI145_21095 [livG]) + RGI145_00250 [livM] group (RGI145_00250 [livM], RGI145_02095 [livM], RGI145_04520 [livM], RGI145_16380 [livM], RGI145_21100 [livM]) + RGI145_00245 [livH] group (RGI145_00245 [livH], RGI145_00850 [livH], RGI145_02090 [livH], RGI145_02225 [livH], RGI145_04525 [livH], RGI145_15790 [livH], RGI145_16375 [livH], RGI145_18685 [livH], RGI145_21105 [livH]) + RGI145_00240 [livK] group (RGI145_00240 [livK], RGI145_00855 [livK], RGI145_02085 [livK], RGI145_04500 [livK], RGI145_13070 [livK], RGI145_15785 [livK], RGI145_16370 [livK], RGI145_17435 [livK], RGI145_18275 [livK], RGI145_18680 [livK], RGI145_20660 [livK], RGI145_21110 [livK], RGI145_24100 [livK]) (relation type not given)
  Melibiose/Raffinose/Isomaltotriose is linked to RGI145_20055 [msmX] group (RGI145_20055 [msmX], RGI145_20195 [msmX], RGI145_20500 [msmX], RGI145_20940 [msmX]) (relation type not given)
  Mannitol/D-Sorbitol is linked to the complex of RGI145_05035 [malK] group + RGI145_05030 [smoG] + RGI145_05025 [smoF] + RGI145_05020 [smoE] (relation type not given)
  D-Methionine is linked to the complex of RGI145_18935 [metN] + RGI145_18940 [metI] + RGI145_18945 [metQ]/RGI145_18950 [metQ]/RGI145_18955 [metQ] (relation type not given)
  Urea is linked to the complex of RGI145_14690 [urtE] + RGI145_14685 [urtD] + RGI145_14680 [urtC] + RGI145_14675 [urtB] + RGI145_14670 [urtA] (relation type not given)
  Sucrose/Maltose/alpha,alpha-Trehalose is linked to RGI145_20055 [msmX] group (relation type not given)
  Digalacturonate is linked to the complex of RGI145_20265 [aguG]/RGI145_20985 [aguG] + RGI145_20270 [aguF] + RGI145_20275 [aguE] (relation type not given)
  alpha,alpha-Trehalose/Maltose is linked to RGI145_15285 [malK] group (RGI145_05035 [malK], RGI145_15285 [malK], RGI145_20260 [malK], RGI145_20975 [malK]) (relation type not given)
  Glutathione is linked to the complex of RGI145_18805 [gsiA] + RGI145_18820 [gsiD] + RGI145_18815 [gsiC] + RGI145_18810 [gsiB] (relation type not given)
  Cellobiose is linked to RGI145_20055 [msmX] group (relation type not given)
  alpha-1,5-L-Arabinobiose/alpha-1,5-L-Arabinotriose/alpha-1,5-L-Arabinotetraose is linked to RGI145_20055 [msmX] group (relation type not given)
  Chitobiose is linked to RGI145_20055 [msmX] group (relation type not given)
  Phospholipid is linked to the complex of RGI145_14225 [mlaF]/RGI145_14720 [mlaF] + RGI145_14220 [mlaE]/RGI145_14725 [mlaE] + RGI145_09745 [mlaC]/RGI145_13465 [mlaC] + RGI145_05435 [mlaD]/RGI145_14230 [mlaD] (relation type not given)
  D-Glucose/D-Mannose is linked to RGI145_20055 [msmX] group (relation type not given)
  Adenosine/Inosine/Uridine is linked to the complex of RGI145_02995 [bmpA] + RGI145_03010 [nupC] + RGI145_03000 [nupA] + RGI145_03005 [nupB] (relation type not given)
  AI-2/D-Ribose/D-Xylose is linked to the complex of RGI145_18795 [rbsA] + RGI145_18790 [rbsC] + RGI145_18785 [rbsB] (relation type not given)
  sn-Glycerol 3-phosphate is linked to the complex of RGI145_08575 [ugpC] + RGI145_08570 [ugpE] + RGI145_08565 [ugpA] + RGI145_08560 [ugpB] (relation type not given)

Genes
  RGI145_03940: sulfate transporter subunit [K23163]
  RGI145_03945: sulfate ABC transporter permease subunit CysT [K02046]
  RGI145_03950: sulfate ABC transporter permease subunit CysW [K02047]
  RGI145_03955: sulfate ABC transporter ATP-binding protein [K02045; EC 7.3.2.3]
  RGI145_04715: bicarbonate-binding protein [K15576]
  RGI145_04710: nitrate ABC transporter, permease protein [K15577]
  RGI145_04705: nitrate ABC transporter ATP-binding protein [K15578; EC 7.3.2.4]
  RGI145_02885: ABC transporter substrate-binding protein [K15553]
  RGI145_13935: sulfonate ABC transporter substrate-binding protein [K15553]
  RGI145_13950: aliphatic sulfonate ABC transporter substrate-binding protein [K15553]
  RGI145_15885: nitrate ABC transporter substrate-binding protein [K15553]
  RGI145_18435: ABC transporter substrate-binding protein [K15553]
  RGI145_20320: hypothetical protein [K15553]
  RGI145_20455: ABC transporter substrate-binding protein [K15553]
  RGI145_20475: ABC transporter substrate-binding protein [K15553]
  RGI145_13960: ABC transporter permease [K15554]
  RGI145_15880: ABC transporter permease [K15554]
  RGI145_20470: ABC transporter permease [K15554]
  RGI145_13955: sulfonate ABC transporter ATP-binding protein [K15555; EC 7.6.2.14]
  RGI145_15875: ABC transporter [K15555; EC 7.6.2.14]
  RGI145_20465: ABC transporter [K15555; EC 7.6.2.14]
  RGI145_08015: ABC transporter substrate-binding protein [K02020]
  RGI145_17375: molybdate ABC transporter substrate-binding protein [K02020]
  RGI145_17370: molybdate ABC transporter permease [K02018]
  RGI145_17365: molybdenum ABC transporter ATP-binding protein [K02017; EC 7.3.2.5]
  RGI145_11900: ABC transporter substrate-binding protein [K02012]
  RGI145_21960: iron ABC transporter substrate-binding protein [K02012]
  RGI145_11895: hypothetical protein [K02011]
  RGI145_21955: iron ABC transporter permease [K02011]
  RGI145_21950: sugar ABC transporter substrate-binding protein [K02010; EC 7.2.2.7]
  RGI145_11185: spermidine/putrescine ABC transporter substrate-binding protein PotF [K11073]
  RGI145_11170: spermidine/putrescine ABC transporter permease [K11074]
  RGI145_11175: putrescine/spermidine ABC transporter permease [K11075]
  RGI145_11180: ABC transporter ATP-binding protein [K11076; EC 7.6.2.16]
  RGI145_02745: glycine/betaine ABC transporter substrate-binding protein [K02002]
  RGI145_02750: glycine/betaine ABC transporter [K02001]
  RGI145_02755: glycine betaine/L-proline ABC transporter ATP-binding protein [K02000; EC 7.6.2.9]
  RGI145_05760: ABC transporter [K05845]
  RGI145_05755: ABC transporter permease [K05846]
  RGI145_05750: ABC transporter [K05847; EC 7.6.2.9]
  RGI145_05035: ABC transporter [K10111; EC 7.5.2.-]
  RGI145_15285: sugar ABC transporter ATP-binding protein [K10111; EC 7.5.2.-]
  RGI145_20260: sugar ABC transporter ATP-binding protein [K10111; EC 7.5.2.-]
  RGI145_20975: sugar ABC transporter ATP-binding protein [K10111; EC 7.5.2.-]
  RGI145_20055: sugar ABC transporter ATP-binding protein [K10112; EC 7.5.2.-]
  RGI145_20195: glycerol-3-phosphate ABC transporter ATP-binding protein [K10112; EC 7.5.2.-]
  RGI145_20500: sugar ABC transporter ATP-binding protein [K10112; EC 7.5.2.-]
  RGI145_20940: sugar ABC transporter ATP-binding protein [K10112; EC 7.5.2.-]
  RGI145_05020: sugar ABC transporter substrate-binding protein [K10227]
  RGI145_05025: sugar ABC transporter permease [K10228]
  RGI145_05030: sugar ABC transporter permease [K10229]
  RGI145_20275: ABC transporter substrate-binding protein [K17241]
  RGI145_20270: sugar ABC transporter permease [K17242]
  RGI145_20265: ABC transporter permease [K17243]
  RGI145_20985: sugar ABC transporter permease [K17243]
  RGI145_17590: sugar ABC transporter substrate-binding protein [K10546]
  RGI145_17580: ABC transporter permease [K10547]
  RGI145_17585: ABC transporter ATP-binding protein [K10548; EC 7.5.2.-]
  RGI145_09745: hypothetical protein [K07323]
  RGI145_13465: ABC transporter [K07323]
  RGI145_05435: outer membrane lipid asymmetry maintenance protein MlaD [K02067]
  RGI145_14230: hypothetical protein [K02067]
  RGI145_14220: hypothetical protein [K02066]
  RGI145_14725: ABC transporter permease [K02066]
  RGI145_14225: polyamine ABC transporter ATP-binding protein [K02065]
  RGI145_14720: ABC transporter ATP-binding protein [K02065]
  RGI145_02995: BMP family ABC transporter substrate-binding protein [K07335]
  RGI145_03005: sugar ABC transporter permease [K23535]
  RGI145_03010: sugar ABC transporter permease [K23536]
  RGI145_03000: heme ABC transporter ATP-binding protein [K23537]
  RGI145_18785: ABC transporter [K10439]
  RGI145_18790: ribose ABC transporter permease [K10440]
  RGI145_18795: D-xylose ABC transporter ATP-binding protein [K10441; EC 7.5.2.7]
  RGI145_08560: sn-glycerol-3-phosphate ABC transporter substrate-binding protein [K05813]
  RGI145_08565: glycerol-3-phosphate transporter permease [K05814]
  RGI145_08570: glycerol-3-phosphate transporter [K05815]
  RGI145_08575: glycerol-3-phosphate ABC transporter ATP-binding protein [K05816; EC 7.6.2.10]
  RGI145_14245: phosphate ABC transporter substrate-binding protein PstS [K02040]
  RGI145_14250: phosphate ABC transporter permease subunit PstC [K02037]
  RGI145_14255: phosphate ABC transporter, permease protein PstA [K02038]
  RGI145_14260: phosphate ABC transporter ATP-binding protein [K02036; EC 7.3.2.1]
  RGI145_02795: phosphonate ABC transporter substrate-binding protein [K02044]
  RGI145_03795: phosphonate ABC transporter substrate-binding protein [K02044]
  RGI145_17145: phosphonate ABC transporter substrate-binding protein [K02044]
  RGI145_02785: phosphonate ABC transporter, permease protein PhnE [K02042]
  RGI145_02790: phosphonate ABC transporter, permease protein PhnE [K02042]
  RGI145_17150: phosphonate ABC transporter, permease protein PhnE [K02042]
  RGI145_17155: phosphonate ABC transporter, permease protein PhnE [K02042]
  RGI145_02800: phosphonate ABC transporter ATP-binding protein [K02041; EC 7.3.2.2]
  RGI145_17140: phosphonate ABC transporter ATP-binding protein [K02041; EC 7.3.2.2]
  RGI145_15835: ABC transporter substrate-binding protein [K10018]
  RGI145_00115: ABC transporter permease [K10019]
  RGI145_00110: ABC transporter permease [K10020]
  RGI145_00120: amino acid transporter [K10021; EC 7.4.2.1]
  RGI145_01555: amino acid ABC transporter substrate-binding protein [K09969]
  RGI145_09350: amino acid ABC transporter substrate-binding protein [K09969]
  RGI145_14010: amino acid ABC transporter substrate-binding protein [K09969]
  RGI145_14145: amino acid ABC transporter substrate-binding protein [K09969]
  RGI145_15575: amino acid ABC transporter substrate-binding protein [K09969]
  RGI145_22880: amino acid ABC transporter substrate-binding protein [K09969]
  RGI145_01550: amino acid ABC transporter permease [K09970]
  RGI145_01545: amino acid ABC transporter permease [K09971]
  glnQ (RGI145_01540): glutamine ABC transporter ATP-binding protein [K09972; EC 7.4.2.1]
  RGI145_00240: branched-chain amino acid ABC transporter substrate-binding protein [K01999]
  RGI145_00855: ABC transporter substrate-binding protein [K01999]
  RGI145_02085: amino acid ABC transporter substrate-binding protein [K01999]
  RGI145_04500: branched chain amino acid ABC transporter substrate-binding protein [K01999]
  RGI145_13070: amino acid-binding protein [K01999]
  RGI145_15785: branched-chain amino acid ABC transporter substrate-binding protein [K01999]
  RGI145_16370: ABC transporter permease [K01999]
  RGI145_17435: ABC transporter substrate-binding protein [K01999]
  RGI145_18275: ABC transporter permease [K01999]
  RGI145_18680: branched-chain amino acid ABC transporter substrate-binding protein [K01999]
  RGI145_20660: ABC transporter substrate-binding protein [K01999]
  RGI145_21110: ABC transporter substrate-binding protein [K01999]
  RGI145_24100: ABC transporter permease [K01999]
  RGI145_00245: branched-chain amino acid ABC transporter [K01997]
  RGI145_00850: ABC transporter permease [K01997]
  RGI145_02090: amino acid ABC transporter permease [K01997]
  RGI145_02225: ABC transporter permease [K01997]
  RGI145_04525: branched-chain amino acid ABC transporter permease LivH [K01997]
  RGI145_15790: ABC transporter permease [K01997]
  RGI145_16375: ABC transporter permease [K01997]
  RGI145_18685: ABC transporter permease [K01997]
  RGI145_21105: ABC transporter permease [K01997]
  RGI145_00250: branched-chain amino acid ABC transporter [K01998]
  RGI145_00845: ABC transporter [K01995]
  RGI145_02095: amino acid ABC transporter permease [K01998]
  RGI145_04520: branched-chain amino acid ABC transporter permease [K01998]
  RGI145_15795: ABC transporter ATP-binding protein [K01995]
  RGI145_16380: ABC transporter permease [K01998]
  RGI145_18690: hypothetical protein [K01995]
  RGI145_21100: ABC transporter permease [K01998]
  RGI145_00255: ABC transporter ATP-binding protein [K01995]
  RGI145_02100: ABC transporter ATP-binding protein [K01995]
  RGI145_02220: ABC transporter ATP-binding protein [K01995]
  RGI145_04515: ABC transporter ATP-binding protein [K01995]
  RGI145_16360: ABC transporter ATP-binding protein [K01995]
  RGI145_21095: branched-chain amino acid ABC transporter ATP-binding protein [K01995]
  livF (RGI145_00260): ABC transporter ATP-binding protein [K01996]
  RGI145_02105: ABC transporter ATP-binding protein [K01996]
  RGI145_02215: ABC transporter ATP-binding protein [K01996]
  RGI145_04510: ABC transporter ATP-binding protein [K01996]
  RGI145_15800: ABC transporter ATP-binding protein [K01996]
  RGI145_16365: ABC transporter ATP-binding protein [K01996]
  RGI145_18695: ABC transporter ATP-binding protein [K01996]
  RGI145_21090: ABC transporter ATP-binding protein [K01996]
  RGI145_18945: metal ABC transporter substrate-binding protein [K02073]
  RGI145_18950: metal ABC transporter substrate-binding protein [K02073]
  RGI145_18955: metal ABC transporter substrate-binding protein [K02073]
  RGI145_18940: DL-methionine transporter permease subunit [K02072]
  RGI145_18935: phosphate ABC transporter ATP-binding protein [K02071]
  RGI145_14670: urea ABC transporter substrate-binding protein [K11959]
  RGI145_14675: urea ABC transporter permease subunit UrtB [K11960]
  RGI145_14680: urea ABC transporter permease subunit UrtC [K11961]
  RGI145_14685: urea ABC transporter ATP-binding protein UrtD [K11962]
  RGI145_14690: urea ABC transporter ATP-binding subunit UrtE [K11963]
  RGI145_18810: glutathione ABC transporter substrate-binding protein GsiB [K13889]
  RGI145_18815: glutathione ABC transporter permease GsiC [K13890]
  RGI145_18820: glutathione ABC transporter permease [K13891]
  RGI145_18805: glutathione ABC transporter ATP-binding protein GsiA [K13892]
  RGI145_01470: hypothetical protein [K13893]

This pathway is ABC transporters - Roseomonas gilardii.
KEGG pathway rgi02010
Class: Environmental Information Processing > Membrane transport
